Porphyrin and chlorophyll metabolism in unclassified Christensenellaceae-Catabacteriaceae (metagenomic species pangenome msp_0354)
Subsystem of Gut microbiome atlas model msp_0354, a genome-scale metabolic model of unclassified Christensenellaceae-Catabacteriaceae (metagenomic species pangenome msp_0354). It holds 13 reactions.
The model file names no subsystems; reactions are grouped by the subsystem or pathway that their identifiers have in BiGG, VMH, KEGG or MetaCyc, so a group may be only a fragment of its pathway.

1. 5-Aminolevulinate hydro-lyase(adding 5-aminolevulinate and (rxn00029), EC 4.2.1.24
   2 5-Aminolevulinate -> 2 H2O + H+ + Porphobilinogen  (cytosol)

2. Porphobilinogen ammonia-lyase (polymerizing) (rxn00060), EC 2.5.1.61, 4.3.1.8
   H2O + 4 Porphobilinogen -> 4 NH3 + Hydroxymethylbilane  (cytosol)

3. Hydroxymethylbilane hydro-lyase(cyclizing) (rxn02264), EC 4.2.1.75
   Hydroxymethylbilane <-> H2O + UroporphyrinogenIII  (cytosol)

4. Uroporphyrinogen-III carboxy-lyase (rxn02288), EC 4.1.1.37
   4 H+ + UroporphyrinogenIII <-> 4 CO2 + CoproporphyrinogenIII  (cytosol)

5. coproporphyrinogen-III:S-adenosyl-L-methionine (rxn04704), EC 1.3.99.22
   2 S-Adenosyl-L-methionine + CoproporphyrinogenIII <-> 2 CO2 + 2 L-Methionine + ProtoporphyrinogenIX + 2 5'-Deoxyadenosine  (cytosol)

6. Protoporphyrin ferro-lyase (rxn00224), EC 4.99.1.1
   Protoporphyrin + Fe2+ -> Heme + 2 H+  (cytosol)

7. (S)-4-Amino-5-oxopentanoate 4,5-aminomutase (rxn01629), EC 5.4.3.8
   5-Aminolevulinate <-> L-Glutamate1-semialdehyde  (cytosol)

8. L-glutamate-semialdehyde: NADP+ (rxn06591), EC 1.2.1.70
   NADPH + H+ + L-Glutamyl-tRNA-Glu <-> NADP + L-Glutamate1-semialdehyde + tRNA-Glu  (cytosol)

9. L-Glutamate:tRNA(Glu) ligase (AMP-forming) (rxn06937), EC 6.1.1.17, 6.1.1.24
   ATP + L-Glutamate + H+ + tRNA-Glu -> PPi + AMP + L-Glutamyl-tRNA-Glu  (cytosol)

10. Nicotinate-nucleotide:dimethylbenzimidazole (rxn02897), EC 2.4.2.21
   Nicotinate ribonucleotide + Dimethylbenzimidazole <-> H+ + Niacin + alpha-Ribazole 5'-phosphate  (cytosol)

11. Uroporphyrinogen I carboxy-lyase (rxn03384), EC 4.1.1.37
   4 H+ + UroporphyrinogenI <-> 4 CO2 + CoproporphyrinogenI  (cytosol)

12. adenosylcobyric acid:(R)-1-aminopropan-2-ol ligase (ADP-forming) (rxn05054), EC 6.3.1.10
   ADP + Phosphate + H+ + Adenosyl cobinamide -> ATP + 1-Aminopropan-2-ol + Adenosylcobyric acid  (cytosol)

13. adenosylcobyric acid:(R)-1-aminopropan-2-yl phosphate ligase (rxn04384), EC 6.3.1.10
   ATP + (R)-1-Aminopropan-2-yl phosphate + Adenosylcobyric acid <-> ADP + Phosphate + 2 H+ + Adenosyl cobinamide phosphate  (cytosol)